# Glycerolipid metabolism - Amycolatopsis carbonis
KEGG pathway acab00561
Organism: Amycolatopsis carbonis (Prokaryotes > Bacteria > Actinomycetota > Amycolatopsis)
Derived from the reference map by orthology, which does not show that the pathway is active here.
Class: Metabolism > Lipid metabolism

[Reactions]
* 1-Acyl-sn-glycerol 3-phosphate => Phosphatidate. Phosphatidate + CoA <=> 1-Acyl-sn-glycerol 3-phosphate + Acyl-CoA (R02241, EC 2.3.1.51). Catalysed by 1-acyl-sn-glycerol-3-phosphate acyltransferase: QRX50_02325, QRX50_27745, QRX50_44805.
* 1,2-Diacyl-sn-glycerol => Triacylglycerol. Triacylglycerol + CoA <=> 1,2-Diacyl-sn-glycerol + Acyl-CoA (R02251, EC 2.3.1.20). Catalysed by wax synthase / diacylglycerol O-acyltransferase: QRX50_15535, QRX50_16055, QRX50_44540.
* UDP-glucose => UDP-6-sulfoquinovose. UDP-glucose + Sulfite <=> UDP-6-sulfoquinovose + H2O (R05775, EC 3.13.1.1). Catalysed by UDP-sulfoquinovose synthase: QRX50_27855.
* sn-Glycerol 3-phosphate => Glycerol. sn-Glycerol 3-phosphate + H2O <=> Glycerol + Orthophosphate (R00841, EC 3.1.3.21). Catalysed by glycerol-1-phosphatase: QRX50_27585.
* Glycerol => sn-Glycerol 3-phosphate. ATP + Glycerol <=> ADP + sn-Glycerol 3-phosphate (R00847, EC 2.7.1.30). Catalysed by glycerol kinase: glpK (QRX50_02890).
* 1,2-Diacyl-sn-glycerol => Phosphatidate. ATP + 1,2-Diacyl-sn-glycerol <=> ADP + Phosphatidate (R02240, EC 2.7.1.107). Catalysed by diacylglycerol kinase (ATP): QRX50_32500.
* Digalactosyl-diacylglycerol => 1,2-Diacyl-3-beta-D-galactosyl-sn-glycerol. Digalactosyl-diacylglycerol + H2O <=> 1,2-Diacyl-3-beta-D-galactosyl-sn-glycerol + D-Galactose (R04470, EC 3.2.1.22). Catalysed by alpha-galactosidase: QRX50_00950, QRX50_09670, QRX50_16080, QRX50_47435.
* Glycerone => Glycerone phosphate. Phosphoenolpyruvate + Glycerone <=> Pyruvate + Glycerone phosphate (R01012, EC 2.7.1.121). Catalysed by phosphoenolpyruvate---glycerone phosphotransferase subunit DhaK: dhaK (QRX50_16785); phosphoenolpyruvate---glycerone phosphotransferase subunit DhaL: dhaL (QRX50_16790); phosphoenolpyruvate---glycerone phosphotransferase subunit DhaM: dhaM (QRX50_16795).
* D-Glyceraldehyde <=> D-Glycerate. D-Glyceraldehyde + NAD+ + H2O <=> D-Glycerate + NADH + H+ (R01752, EC 1.2.1.3). Catalysed by aldehyde dehydrogenase (NAD+): QRX50_00450, QRX50_03170, QRX50_09795, QRX50_25980, QRX50_27955, QRX50_29740, QRX50_38450.
* D-Glycerate => 2-Phospho-D-glycerate. D-Glycerate + ATP <=> 2-Phospho-D-glycerate + ADP (R08572, EC 2.7.1.165). Catalysed by glycerate 2-kinase: QRX50_17535, QRX50_47445; glycerate 2-kinase: QRX50_37065.
* Glycerol <=> D-Glyceraldehyde. Glycerol + NADP+ <=> D-Glyceraldehyde + NADPH + H+ (R01041, EC 1.1.1.2). Catalysed by alcohol dehydrogenase (NADP+): QRX50_05230.
